Organism: Marinobacterium stanieri. Proteins placed by automatic annotation (unreviewed entries).

Member: phosphatidylglycerol--prolipoprotein diacylglyceryl transferase (EC 2.5.1.145). Genes: lgt (SAMN05421647_109157, A0A1N6VVS7)
  L-cysteinyl-[prolipoprotein] + a 1,2-diacyl-sn-glycero-3-phospho-(1'-sn-glycerol) = an S-1,2-diacyl-sn-glyceryl-L-cysteinyl-[prolipoprotein] + sn-glycerol 1-phosphate + H(+) [RHEA:56712]

Pathway: lipoprotein biosynthesis (diacylglyceryl transfer) (protein modification) in Marinobacterium stanieri.
